# Sulfur metabolism - Salinimicrobium sp. 3283s
KEGG pathway sazs00920
Organism: Salinimicrobium sp. 3283s (Prokaryotes > Bacteria > Bacteroidota > Salinimicrobium)
Projected from a reference pathway through KEGG orthologs, so not all of it need apply to this organism.
Only part of this genome's gene assignments is listed here.
Class: Metabolism > Energy metabolism

Reactions:
* Sulfate <=> Adenylyl sulfate. ATP + Sulfate <=> Diphosphate + Adenylyl sulfate (R00529, EC 2.7.7.4). Catalysed by sulfate adenylyltransferase subunit 1: VS868_14005; sulfate adenylyltransferase subunit 2: cysD (VS868_13995).
* Adenylyl sulfate => 3'-Phosphoadenylyl sulfate. ATP + Adenylyl sulfate <=> ADP + 3'-Phosphoadenylyl sulfate (R00509, EC 2.7.1.25). Catalysed by adenylylsulfate kinase: cysC (VS868_13990).
* L-Serine => O-Acetyl-L-serine. L-Serine + Acetyl-CoA <=> O-Acetyl-L-serine + CoA (R00586, EC 2.3.1.30). Catalysed by serine O-acetyltransferase: epsC (VS868_14840).
* 3'-Phosphoadenylyl sulfate => Adenylyl sulfate. 3'-Phosphoadenylyl sulfate + H2O <=> Adenylyl sulfate + Orthophosphate (R00508, EC 3.1.3.7). Catalysed by 3'(2'), 5'-bisphosphate nucleotidase: cysQ (VS868_13980).
